A KEGG organism pathway
Organism: Exiguobacterium antarcticum (Prokaryotes > Bacteria > Bacilli > Exiguobacterium)
Derived from the reference map by orthology, which does not show that the pathway is active here.

Reaction sequence 1:
Step 1: GTP => Formamidopyrimidine nucleoside triphosphate. GTP + H2O <=> Formamidopyrimidine nucleoside triphosphate (R00428, EC 3.5.4.16). Catalysed by GTP cyclohydrolase IB: folE2 (Eab7_0214).
Step 2: Formamidopyrimidine nucleoside triphosphate => 2,5-Diaminopyrimidine nucleoside triphosphate. Formamidopyrimidine nucleoside triphosphate + H2O <=> 2,5-Diaminopyrimidine nucleoside triphosphate + Formate (R05046, EC 3.5.4.16). Catalysed by GTP cyclohydrolase IB: folE2.
Step 3: 2,5-Diaminopyrimidine nucleoside triphosphate <=> 2,5-Diamino-6-(5'-triphosphoryl-3',4'-trihydroxy-2'-oxopentyl)-amino-4-oxopyrimidine (R05048, EC 3.5.4.16). Catalysed by GTP cyclohydrolase IB: folE2.
Step 4: 2,5-Diamino-6-(5'-triphosphoryl-3',4'-trihydroxy-2'-oxopentyl)-amino-4-oxopyrimidine => 7,8-Dihydroneopterin 3'-triphosphate. 7,8-Dihydroneopterin 3'-triphosphate + H2O <=> 2,5-Diamino-6-(5'-triphosphoryl-3',4'-trihydroxy-2'-oxopentyl)-amino-4-oxopyrimidine (R04639, EC 3.5.4.16). Catalysed by GTP cyclohydrolase IB: folE2.
Step 5: 7,8-Dihydroneopterin 3'-triphosphate => 6-Carboxy-5,6,7,8-tetrahydropterin. 7,8-Dihydroneopterin 3'-triphosphate + H2O <=> 6-Carboxy-5,6,7,8-tetrahydropterin + Acetaldehyde + Triphosphate (R09959, EC 4.1.2.50). Catalysed by 6-pyruvoyltetrahydropterin/6-carboxytetrahydropterin synthase: Eab7_2718.
Step 6: 6-Carboxy-5,6,7,8-tetrahydropterin => 7-Carboxy-7-carbaguanine. 6-Carboxy-5,6,7,8-tetrahydropterin <=> 7-Carboxy-7-carbaguanine + Ammonia (R10002, EC 4.3.99.3). Catalysed by 7-carboxy-7-deazaguanine synthase: Eab7_2719.
Step 7: 7-Carboxy-7-carbaguanine => 7-Cyano-7-carbaguanine. 2 ATP + Ammonia + 7-Carboxy-7-carbaguanine <=> 2 AMP + 2 Diphosphate + 7-Cyano-7-carbaguanine (R09978, EC 6.3.4.20). Catalysed by 7-cyano-7-deazaguanine synthase: queC (Eab7_2717).
Step 8: 7-Cyano-7-carbaguanine => 7-Aminomethyl-7-carbaguanine. 7-Aminomethyl-7-carbaguanine + 2 NADP+ <=> 7-Cyano-7-carbaguanine + 2 NADPH + 2 H+ (R07605, EC 1.7.1.13). Catalysed by 7-cyano-7-deazaguanine reductase: queF (Eab7_2720).

Reaction sequence 2 (genes listed for only part of it):
Step 1: GTP => Formamidopyrimidine nucleoside triphosphate. Reaction R00428 (folE2), as in step 1 of reaction sequence 1.
Step 2: Formamidopyrimidine nucleoside triphosphate => 2,5-Diaminopyrimidine nucleoside triphosphate. Reaction R05046 (folE2), as in step 2 of reaction sequence 1.
Step 3: 2,5-Diaminopyrimidine nucleoside triphosphate => 2,5-Diamino-6-(5'-triphosphoryl-3',4'-trihydroxy-2'-oxopentyl)-amino-4-oxopyrimidine. Reaction R05048 (folE2), as in step 3 of reaction sequence 1.
Step 4: 2,5-Diamino-6-(5'-triphosphoryl-3',4'-trihydroxy-2'-oxopentyl)-amino-4-oxopyrimidine => 7,8-Dihydroneopterin 3'-triphosphate. Reaction R04639 (folE2), as in step 4 of reaction sequence 1.
Step 5: 7,8-Dihydroneopterin 3'-triphosphate => Dihydroneopterin phosphate. Reaction R04638. No gene is listed for this step.
Step 6: Dihydroneopterin phosphate => 7,8-Dihydroneopterin. Reaction R04621. No gene is listed for this step.
  Alternative to steps 5-6: 7,8-Dihydroneopterin 3'-triphosphate => 7,8-Dihydroneopterin. 7,8-Dihydroneopterin 3'-triphosphate + 3 H2O <=> 7,8-Dihydroneopterin + 3 Orthophosphate (R04620, EC 3.1.3.1). Catalysed by alkaline phosphatase: Eab7_2519.
Step 7: 7,8-Dihydroneopterin => 6-(Hydroxymethyl)-7,8-dihydropterin. 7,8-Dihydroneopterin <=> Glycolaldehyde + 6-(Hydroxymethyl)-7,8-dihydropterin (R03504, EC 4.1.2.25). Catalysed by 7,8-dihydroneopterin aldolase/epimerase/oxygenase: folB (Eab7_0062).
Step 8: 6-(Hydroxymethyl)-7,8-dihydropterin => 6-Hydroxymethyl-7,8-dihydropterin diphosphate. ATP + 6-(Hydroxymethyl)-7,8-dihydropterin <=> AMP + 6-Hydroxymethyl-7,8-dihydropterin diphosphate (R03503, EC 2.7.6.3). Catalysed by 2-amino-4-hydroxy-6-hydroxymethyldihydropteridine diphosphokinase: folK (Eab7_0063).
Step 9: From the product of step 7: 6-(Hydroxymethyl)-7,8-dihydropterin => Dihydropteroate. 6-(Hydroxymethyl)-7,8-dihydropterin + 4-Aminobenzoate <=> Dihydropteroate + H2O (R03066, EC 2.5.1.15). Catalysed by dihydropteroate synthase: sul (Eab7_0061).
Step 10: From the product of step 8: 6-Hydroxymethyl-7,8-dihydropterin diphosphate => Dihydropteroate. 6-Hydroxymethyl-7,8-dihydropterin diphosphate + 4-Aminobenzoate <=> Diphosphate + Dihydropteroate (R03067, EC 2.5.1.15). Catalysed by dihydropteroate synthase: sul.
Step 11: Dihydropteroate => Dihydrofolate. ATP + Dihydropteroate + L-Glutamate <=> ADP + Orthophosphate + Dihydrofolate (R02237, EC 6.3.2.12, 6.3.2.17). Catalysed by dihydrofolate synthase / folylpolyglutamate synthase: Eab7_1979.
Step 12: Dihydrofolate <=> Tetrahydrofolate. Reaction R00936 or R00939. No gene is listed for this step.

Further reactions:
  GTP => 2,5-Diamino-6-(5-phospho-D-ribosylamino)pyrimidin-4(3H)-one. GTP + 4 H2O <=> Formate + 2,5-Diamino-6-(5-phospho-D-ribosylamino)pyrimidin-4(3H)-one + 2 Orthophosphate (R00425, EC 3.5.4.25). Catalysed by 3,4-dihydroxy 2-butanone 4-phosphate synthase / GTP cyclohydrolase II: Eab7_2523.
  7,8-Dihydroneopterin 3'-triphosphate => 6-Pyruvoyltetrahydropterin. 7,8-Dihydroneopterin 3'-triphosphate <=> 6-Pyruvoyltetrahydropterin + Triphosphate (R04286, EC 4.2.3.12). Catalysed by 6-pyruvoyltetrahydropterin/6-carboxytetrahydropterin synthase: Eab7_2718.
  7,8-Dihydroneopterin => 7,8-Dihydroxanthopterin. 7,8-Dihydroneopterin + Oxygen <=> 7,8-Dihydroxanthopterin + Formate + Glycolaldehyde (R11037, EC 1.13.11.81). Catalysed by 7,8-dihydroneopterin aldolase/epimerase/oxygenase: folB.
  7,8-Dihydroneopterin <=> 7,8-Dihydromonapterin (R11073, EC 5.1.99.8). Catalysed by 7,8-dihydroneopterin aldolase/epimerase/oxygenase: folB.
  Tetrahydrofolate <=> THF-L-glutamate. ATP + Tetrahydrofolate + L-Glutamate <=> ADP + Orthophosphate + THF-L-glutamate (R00942, EC 6.3.2.17). Catalysed by dihydrofolate synthase / folylpolyglutamate synthase: Eab7_1979.
  Tetrahydrobiopterin => 4a-Hydroxytetrahydrobiopterin. L-Phenylalanine + Tetrahydrobiopterin + Oxygen <=> L-Tyrosine + 4a-Hydroxytetrahydrobiopterin (R07211, EC 1.14.16.1). Catalysed by phenylalanine-4-hydroxylase: Eab7_1032.
  4a-Hydroxytetrahydrobiopterin => Dihydrobiopterin. 4a-Hydroxytetrahydrobiopterin <=> Dihydrobiopterin + H2O (R04734, EC 4.2.1.96). Catalysed by 4a-hydroxytetrahydrobiopterin dehydratase: Eab7_2624.
  4-Amino-4-deoxychorismate => 4-Aminobenzoate. 4-Amino-4-deoxychorismate <=> 4-Aminobenzoate + Pyruvate (R05553, EC 4.1.3.38). Catalysed by 4-amino-4-deoxychorismate lyase: pabC (Eab7_0060).
  Chorismate => 4-Amino-4-deoxychorismate. Chorismate + 2 L-Glutamine + H2O <=> 4-Amino-4-deoxychorismate + 2 L-Glutamate + Ammonia (R12939, EC 2.6.1.123). Catalysed by 4-amino-4-deoxychorismate synthase (2-amino-4-deoxychorismate-forming) component II: pabA (Eab7_0059); 4-amino-4-deoxychorismate synthase (2-amino-4-deoxychorismate-forming) component I: pabB (Eab7_0058).
  THF-polyglutamate <=> THF-polyglutamate. ATP + THF-polyglutamate(n) + L-Glutamate <=> ADP + Orthophosphate + THF-polyglutamate(n+1) (R04241, EC 6.3.2.17). Catalysed by dihydrofolate synthase / folylpolyglutamate synthase: Eab7_1979.

The pathway described above: Folate biosynthesis - Exiguobacterium antarcticum
KEGG pathway ean00790
Class: Metabolism > Metabolism of cofactors and vitamins

Modules complete in this genome:
  PreQ1 biosynthesis, GTP => 7-Aminomethyl-7-deazaguanine (M00988)
